EMBL GEMs Micromonospora purpureochromogenes DSM 43821: Lysine metabolism
Organism: Micromonospora purpureochromogenes DSM 43821
6 reactions and 5 genes.
The model file names no subsystems; reactions are grouped by the subsystem or pathway that their identifiers have in BiGG, VMH, KEGG or MetaCyc, so a group may be only a fragment of its pathway.

1. Lysine oxygenase (LYSMO), EC 1.13.12.2
   L-Lysine + O2 -> CO2 + H+ + H2O + 5-Aminopentanamide  (cytosol)

2. APENTAMAH, EC 3.5.1.30
   H2O + 5-Aminopentanamide -> 5-Aminopentanoate + Ammonia  (cytosol)
   Genes: WP_088961275.1

3. 5-aminopentanoate:2-oxoglutarate aminotransferase (APTNAT), EC 2.6.1.48
   2-Oxoglutarate + 5-Aminopentanoate <-> L-Glutamate + 5-Oxopentanoate  (cytosol)

4. Glutarate-semialdehyde:NAD+ oxidoreductase (OXPTNDH), EC 1.2.1.20
   H2O + NAD+ + 5-Oxopentanoate -> 2 H+ + NADH + Glutarate  (cytosol)
   Genes: WP_007464836.1 or WP_088960589.1 or WP_088964856.1

5. Glutaryl-CoA synthetase (GLCOAS), EC 6.2.1.6
   ATP + CoA + Glutarate -> ADP + Phosphate + Glutaryl-CoA  (cytosol)

6. Glutaryl-CoA dehydrogenase (citosol) (GLUTCOADHc), EC 1.3.99.7
   FAD + H+ + Glutaryl-CoA -> Crotonoyl-CoA + CO2 + FADH2  (cytosol)
   Genes: WP_088964238.1

Genes: WP_088961275.1, WP_088964238.1, WP_007464836.1, WP_088960589.1, WP_088964856.1